# Pavir.9NG121500 targets

Organism: Panicum virgatum
Source: PlantRegMap
Method: promoter motif matches that lie in conserved elements or pass the FunTFBS conservation filter

Targets with a functional binding site (FunTFBS) (20):
Pavir.2KG098100, Pavir.2KG314200, Pavir.2KG508400, Pavir.2NG028600, Pavir.2NG067000, Pavir.2NG624200, Pavir.3KG482500, Pavir.3NG189700, Pavir.3NG303000, Pavir.4KG202000, Pavir.5KG707200, Pavir.5KG710100, Pavir.5KG714700, Pavir.5NG314300, Pavir.6KG078000, Pavir.7KG308000, Pavir.9KG268100, Pavir.9KG329900, Pavir.9KG617200, Pavir.9NG039300

Targets with a motif in a conserved element (135):
Pavir.1KG122500, Pavir.1KG122600, Pavir.1KG441900, Pavir.1KG451700, Pavir.1KG457500, Pavir.1KG465400, Pavir.1KG508200, Pavir.1KG508300, Pavir.1NG033400, Pavir.1NG033600, Pavir.1NG040100, Pavir.1NG075700, Pavir.1NG109800, Pavir.1NG427500, Pavir.1NG432000, Pavir.1NG476800, Pavir.1NG536200, Pavir.1NG562900, Pavir.2KG015400, Pavir.2KG111500, Pavir.2KG123500, Pavir.2KG343500, Pavir.2KG441800, Pavir.2KG441900, Pavir.2KG554000,
Pavir.2KG555200, Pavir.2NG057600, Pavir.2NG351100, Pavir.2NG438200, Pavir.2NG446000, Pavir.2NG488000, Pavir.2NG488100, Pavir.2NG629600, Pavir.3KG078700, Pavir.3KG253300, Pavir.3KG294100, Pavir.3KG299200, Pavir.3KG303000, Pavir.3KG493300, Pavir.3KG512700, Pavir.3NG029100, Pavir.3NG031100, Pavir.3NG048100, Pavir.3NG239700, Pavir.4KG144500, Pavir.4KG318900, Pavir.4NG075800, Pavir.4NG094700, Pavir.4NG186800, Pavir.4NG197200,
Pavir.5KG003500, Pavir.5KG112900, Pavir.5KG416400, Pavir.5KG486000, Pavir.5KG491700, Pavir.5KG533100, Pavir.5KG597100, Pavir.5KG679500, Pavir.5KG680600, Pavir.5KG752200, Pavir.5NG025600, Pavir.5NG151400, Pavir.5NG218900, Pavir.5NG296800, Pavir.5NG320200, Pavir.5NG491200, Pavir.5NG577800, Pavir.5NG617600, Pavir.5NG617700, Pavir.6KG320400, Pavir.6KG327300, Pavir.6KG342000, Pavir.6NG024100, Pavir.6NG077100, Pavir.6NG087300,
Pavir.6NG117500, Pavir.6NG322900, Pavir.7KG132700, Pavir.7KG140200, Pavir.7KG231100, Pavir.7KG231200, Pavir.7KG245700, Pavir.7KG262500, Pavir.7KG265300, Pavir.7KG274000, Pavir.7KG317900, Pavir.7KG345000, Pavir.7NG120400, Pavir.7NG120500, Pavir.7NG189200, Pavir.7NG193000, Pavir.7NG257800, Pavir.7NG289700, Pavir.7NG345400, Pavir.7NG381800, Pavir.7NG382400, Pavir.7NG406100, Pavir.8KG054200, Pavir.8KG070100, Pavir.8KG082200,
Pavir.8KG398900, Pavir.9KG035400, Pavir.9KG184800, Pavir.9KG225000, Pavir.9KG268200, Pavir.9KG273600, Pavir.9KG522200, Pavir.9KG594300, Pavir.9KG603200, Pavir.9KG613000, Pavir.9NG074900, Pavir.9NG170200, Pavir.9NG388500, Pavir.9NG394800, Pavir.9NG406600, Pavir.9NG447000, Pavir.9NG487500, Pavir.9NG550000, Pavir.9NG550400, Pavir.9NG590500, Pavir.9NG592800, Pavir.9NG594700, Pavir.9NG651400, Pavir.9NG692200, Pavir.9NG703600,
Pavir.9NG704400, Pavir.9NG715300, Pavir.9NG738900, Pavir.9NG744200, Pavir.J050800, Pavir.J126200, Pavir.J144200, Pavir.J246200, Pavir.J335000, Pavir.J436000
